Exchange and demand reactions in Parvularcula bermudensis HTCC2503
Subsystem of EMBL GEMs Parvularcula bermudensis HTCC2503, a genome-scale metabolic model of Parvularcula bermudensis HTCC2503. It holds 127 reactions.

Boundary reactions, extracellular space, both ways: D-Glucose; H2O; Meso-2,6-Diaminoheptanedioate; H+; L-Leucine; 3-Methylbutanoic acid; 3-Oxoadipate; L-alanine-D-glutamate-meso-2,6-diaminoheptanedioate; 4-Hydroxybenzoate; L-Alanine; Chloride; 5-Methylthio-D-ribose; Dextrin; Acetoacetate; Acetaldehyde; Acetate; Choline; Phosphate; Ammonium; Adenine; L-Malate; D-Alanyl-D-alanine; L-Cysteine; D-Alanine; Glycine; L-Arginine; Cys-Gly; N-Acetyl-D-glucosamine(anhydrous)N-Acetylmuramic acid; D Arabinose; Fe3+; L-Lysine; Ornithine; L-Aspartate; Potassium; L-Proline; Methanol; Butanol; Butyrate (n-C4:0); Benzoate; Calcium; Citrate; Magnesium; Mn2+; Co2+; Zinc; Formate; Oxalate; CO2; Cytosine; Cu2+; Cu+; O2; L-Glutamate; Cytidine; Decanoate (n-C10:0); D-Serine; Ethanol; H2; Fe2+; Enterochelin; Fe-enterobactin; Formamide; D-Fructose; D-Glucose 1-phosphate; D-Galactose; Beta D-Galactose; Reduced glutathione; D-Gluconate; D-Glucuronate; D-Glyceraldehyde; Glycine betaine; Glycolate; Glycerol; Guanine; Hydrogen sulfide; L-Histidine; 4-Hydroxyphenylacetate; Hypoxanthine; Myo-Inositol; KDO(2)-lipid IV(A); L-Lactate; Maltoheptaose; Two linked disacharide pentapeptide murein units (uncrosslinked, middle of chain); Two disacharide linked murein units, pentapeptide crosslinked tetrapeptide (A2pm->D-ala) (middle of chain); Two disacharide linked murein units, pentapeptide corsslinked tripeptide (A2pm->A2pm) (middle of chain); Three linked disacharide pentapeptide murein units (uncrosslinked, middle of chain); Three disacharide linked murein units (pentapeptide crosslinked tetrapeptide (A2pm->D-ala) tetrapeptide corsslinked tetrapeptide (A2pm->D-ala)) (middle of chain); Two disacharide linked murein units, tetrapeptide corsslinked tetrapeptide (A2pm->D-ala) (middle of chain); Three disacharide linked murein units (tetrapeptide crosslinked tetrapeptide (A2pm->D-ala) & tetrapeptide corsslinked tetrapeptide (A2pm->D-ala)) (middle of chain); Two linked disacharide pentapeptide and tetrapeptide murein units (uncrosslinked, middle of chain); Two linked disacharide tetrapeptide murein units (uncrosslinked, middle of chain); Two linked disacharide tetrapeptide and tripeptide murein units (uncrosslinked, middle of chain); Two linked disacharide pentapeptide and tripeptide murein units (uncrosslinked, middle of chain); Molybdate; Undecaprenyl-diphospho-N-acetylmuramoyl-(N-acetylglucosamine)-L-ala-D-glu-meso-2,6-diaminopimeloyl-D-ala-D-ala; Undecaprenyl diphosphate; NMN; Nitrite; N Ribosylnicotinamide C11H15N2O5; Nitrate; Undecaprenyl diphosphate galactose-rhamnose-mannose-abequose-acetyl; Octanoate (n-C8:0); L Ornithine; Phthiocerol dimycocerosate A (Mtb); Phosphoenolpyruvate; Propionate (n-C3:0); Pyridoxine; Pyruvate; Sulfate; Spermidine; Urea; Salmochelin-S4-Fe-III; Salmochelin-S4; Sulfite; Sucrose; D-tartrate; Toluene; Trehalose; Thiosulfate; Undecaprenyl phosphate; Xanthine.
Boundary reactions, cytosol, leaves the system: 2-Octaprenyl-6-hydroxyphenol; P-Cresol; 5'-deoxyribose; Bis-molybdopterin guanine dinucleotide; Heme O; Siroheme.